One subsystem of Gut microbiome atlas model msp_1280, a genome-scale metabolic model of Elusimicrobia bacterium UBA1436 (metagenomic species pangenome msp_1280): 4 reactions.
The model file names no subsystems; reactions are grouped by the subsystem or pathway that their identifiers have in BiGG, VMH, KEGG or MetaCyc, so a group may be only a fragment of its pathway.

reaction | equation | compartment | EC | gene rule | PMID
glutathione hydralase (periplasmic) | H2O + GSH <-> L-Glutamate + Cys-Gly | cytosol | 2.3.2.2, 3.4.11.4 | - | -
membrane alanyl aminopeptidase | H2O + Cys-Gly <-> Glycine + L-Cysteine | cytosol | 3.4.11.2, 3.4.11.1, 3.4.11.23, 3.4.13.3 | - | -
2'-deoxyribonucleoside-diphosphate:tryparedoxin-disulfide | H2O + 2'-Deoxyribonucleoside diphosphate + Tryparedoxin disulfide -> 2 H+ + Ribonucleoside diphosphate + Tryparedoxin | cytosol | 1.17.4.1 | - | -
2'-deoxyribonucleoside-diphosphate:trypanothione-disulfide | TSH + Ribonucleoside diphosphate -> H2O + TSST + 2'-Deoxyribonucleoside diphosphate | cytosol | 1.17.4.1 | - | -

Subsystem: Glutathione metabolism